Pyridoxal 5'-phosphate salvage in Mycolicibacterium fluoranthenivorans

Class: Cofactor metabolism. Proteins placed by automatic annotation (unreviewed entries).

Sub-pathway: pyridoxal 5'-phosphate from pyridoxine 5'-phosphate
Step 1 of 1: pyridoxal 5'-phosphate synthase (EC 1.4.3.5). Genes: pdxH (FHU31_006179, A0A7X5U649)
  pyridoxine 5'-phosphate + O2 = pyridoxal 5'-phosphate + H2O2 [RHEA:15149]
  pyridoxamine 5'-phosphate + O2 + H2O = pyridoxal 5'-phosphate + H2O2 + NH4(+) [RHEA:15817]
